Fatty acid beta-oxidation in Amphiprion percula

Class: Lipid metabolism. Proteins placed by automatic annotation (unreviewed entries).

Member: carnitine O-palmitoyltransferase (EC 2.3.1.21). Genes: ENSAPEG00000004227.1 (A0A3P8S1E9), ENSAPEG00000009640.1 (A0A3P8SNB0), ENSAPEG00000010158.1 (A0A3P8SPK9), ENSAPEG00000019296.1 (A0A3P8TMD1)
  (R)-carnitine + hexadecanoyl-CoA = O-hexadecanoyl-(R)-carnitine + CoA [RHEA:12661]
Member: carnitine O-palmitoyltransferase (EC 2.3.1.21); carnitine O-octanoyltransferase (EC 2.3.1.137). Genes: ENSAPEG00000023387.1 (A0A3P8UBQ2)
  (R)-carnitine + hexadecanoyl-CoA = O-hexadecanoyl-(R)-carnitine + CoA [RHEA:12661]
  octanoyl-CoA + (R)-carnitine = O-octanoyl-(R)-carnitine + CoA [RHEA:17177]
  4,8-dimethylnonanoyl-CoA + (R)-carnitine = O-4,8-dimethylnonanoyl-(R)-carnitine + CoA [RHEA:44860]
  decanoyl-CoA + (R)-carnitine = O-decanoyl-(R)-carnitine + CoA [RHEA:44828]
  (R)-carnitine + octadecanoyl-CoA = O-octadecanoyl-(R)-carnitine + CoA [RHEA:44840]
  eicosanoyl-CoA + (R)-carnitine = O-eicosanoyl-(R)-carnitine + CoA [RHEA:44844]
  (5Z)-tetradecenoyl-CoA + (R)-carnitine = O-(5Z)-tetradecenoyl-(R)-carnitine + CoA [RHEA:44852]
  tetradecanoyl-CoA + (R)-carnitine = O-tetradecanoyl-(R)-carnitine + CoA [RHEA:44832]
  (9Z)-tetradecenoyl-CoA + (R)-carnitine = O-(9Z)-tetradecenoyl-(R)-carnitine + CoA [RHEA:44848]
  (R)-carnitine + (9Z)-octadecenoyl-CoA = O-(9Z)-octadecenoyl-(R)-carnitine + CoA [RHEA:44856]
  dodecanoyl-CoA + (R)-carnitine = O-dodecanoyl-R-carnitine + CoA [RHEA:40279]
Member: enoyl-CoA hydratase (EC 4.2.1.17); long-chain-3-hydroxyacyl-CoA dehydrogenase (EC 1.1.1.211). Genes: ENSAPEG00000009876.1 (A0A3P8SP88)
  a (3S)-3-hydroxyacyl-CoA = a (2E)-enoyl-CoA + H2O [RHEA:16105]
  a 4-saturated-(3S)-3-hydroxyacyl-CoA = a (3E)-enoyl-CoA + H2O [RHEA:20724]
  (3S)-hydroxyhexadecanoyl-CoA + NAD(+) = 3-oxohexadecanoyl-CoA + NADH + H(+) [RHEA:31159]
  (3S)-hydroxydecanoyl-CoA + NAD(+) = 3-oxodecanoyl-CoA + NADH + H(+) [RHEA:31187]
  (3S)-hydroxyhexadecanoyl-CoA = (2E)-hexadecenoyl-CoA + H2O [RHEA:31163]
  (3S)-hydroxyoctanoyl-CoA + NAD(+) = 3-oxooctanoyl-CoA + NADH + H(+) [RHEA:31195]
  (3S)-hydroxyoctanoyl-CoA = (2E)-octenoyl-CoA + H2O [RHEA:31199]
  (3S)-3-hydroxydodecanoyl-CoA + NAD(+) = 3-oxododecanoyl-CoA + NADH + H(+) [RHEA:31179]
  (3S)-3-hydroxydodecanoyl-CoA = (2E)-dodecenoyl-CoA + H2O [RHEA:31075]
  (3S)-hydroxytetradecanoyl-CoA + NAD(+) = 3-oxotetradecanoyl-CoA + NADH + H(+) [RHEA:31167]
  a long-chain (3S)-3-hydroxy fatty acyl-CoA + NAD(+) = a long-chain 3-oxo-fatty acyl-CoA + NADH + H(+) [RHEA:52656]
  1'-[1,2-di-(9Z,12Z-octadecadienoyl)-sn-glycero-3-phospho]-3'-[1-(9Z,12Z-octadecadienoyl)-sn-glycero-3-phospho]-glycerol + hexadecanoyl-CoA = 1'-[1,2-di-(9Z,12Z-octadecadienoyl)-sn-glycero-3-phospho]-3'-[1-(9Z,12Z-octadecadienoyl)-2-hexadecanoyl-sn-glycero-3-phospho]-glycerol + CoA [RHEA:43680]
  1'-[1,2-di-(9Z,12Z-octadecadienoyl)-sn-glycero-3-phospho]-3'-[1-(9Z,12Z-octadecadienoyl)-sn-glycero-3-phospho]-glycerol + (9Z,12Z)-octadecadienoyl-CoA = 1',3'-bis-[1,2-di-(9Z,12Z-octadecadienoyl)-sn-glycero-3-phospho]-glycerol + CoA [RHEA:43672]
  1'-[1,2-di-(9Z,12Z-octadecadienoyl)-sn-glycero-3-phospho]-3'-[1-(9Z,12Z-octadecadienoyl)-sn-glycero-3-phospho]-glycerol + (9Z)-octadecenoyl-CoA = 1'-[1,2-di-(9Z,12Z-octadecadienoyl)-sn-glycero-3-phospho]-3'-[1-(9Z,12Z-octadecadienoyl)-2-(9Z-octadecenoyl)-sn-glycero-3-phospho]-glycerol + CoA [RHEA:43676]
Member: enoyl-CoA hydratase (EC 4.2.1.17); long-chain-3-hydroxyacyl-CoA dehydrogenase (EC 1.1.1.211). Genes: ENSAPEG00000009876.1 (A0A3P8SPN0)
  a (3S)-3-hydroxyacyl-CoA = a (2E)-enoyl-CoA + H2O [RHEA:16105]
  a 4-saturated-(3S)-3-hydroxyacyl-CoA = a (3E)-enoyl-CoA + H2O [RHEA:20724]
  (3S)-hydroxyhexadecanoyl-CoA + NAD(+) = 3-oxohexadecanoyl-CoA + NADH + H(+) [RHEA:31159]
  (3S)-hydroxydecanoyl-CoA + NAD(+) = 3-oxodecanoyl-CoA + NADH + H(+) [RHEA:31187]
  (3S)-hydroxyoctanoyl-CoA + NAD(+) = 3-oxooctanoyl-CoA + NADH + H(+) [RHEA:31195]
  (3S)-hydroxyhexadecanoyl-CoA = (2E)-hexadecenoyl-CoA + H2O [RHEA:31163]
  (3S)-hydroxyoctanoyl-CoA = (2E)-octenoyl-CoA + H2O [RHEA:31199]
  (3S)-3-hydroxydodecanoyl-CoA = (2E)-dodecenoyl-CoA + H2O [RHEA:31075]
  (3S)-hydroxytetradecanoyl-CoA + NAD(+) = 3-oxotetradecanoyl-CoA + NADH + H(+) [RHEA:31167]
  (3S)-3-hydroxydodecanoyl-CoA + NAD(+) = 3-oxododecanoyl-CoA + NADH + H(+) [RHEA:31179]
  a long-chain (3S)-3-hydroxy fatty acyl-CoA + NAD(+) = a long-chain 3-oxo-fatty acyl-CoA + NADH + H(+) [RHEA:52656]
  1'-[1,2-di-(9Z,12Z-octadecadienoyl)-sn-glycero-3-phospho]-3'-[1-(9Z,12Z-octadecadienoyl)-sn-glycero-3-phospho]-glycerol + (9Z,12Z)-octadecadienoyl-CoA = 1',3'-bis-[1,2-di-(9Z,12Z-octadecadienoyl)-sn-glycero-3-phospho]-glycerol + CoA [RHEA:43672]
  1'-[1,2-di-(9Z,12Z-octadecadienoyl)-sn-glycero-3-phospho]-3'-[1-(9Z,12Z-octadecadienoyl)-sn-glycero-3-phospho]-glycerol + (9Z)-octadecenoyl-CoA = 1'-[1,2-di-(9Z,12Z-octadecadienoyl)-sn-glycero-3-phospho]-3'-[1-(9Z,12Z-octadecadienoyl)-2-(9Z-octadecenoyl)-sn-glycero-3-phospho]-glycerol + CoA [RHEA:43676]
  1'-[1,2-di-(9Z,12Z-octadecadienoyl)-sn-glycero-3-phospho]-3'-[1-(9Z,12Z-octadecadienoyl)-sn-glycero-3-phospho]-glycerol + hexadecanoyl-CoA = 1'-[1,2-di-(9Z,12Z-octadecadienoyl)-sn-glycero-3-phospho]-3'-[1-(9Z,12Z-octadecadienoyl)-2-hexadecanoyl-sn-glycero-3-phospho]-glycerol + CoA [RHEA:43680]
Member: carnitine O-octanoyltransferase (EC 2.3.1.137). Genes: ENSAPEG00000002361.1 (A0A3P8RRS1)
  octanoyl-CoA + (R)-carnitine = O-octanoyl-(R)-carnitine + CoA [RHEA:17177]
  4,8-dimethylnonanoyl-CoA + (R)-carnitine = O-4,8-dimethylnonanoyl-(R)-carnitine + CoA [RHEA:44860]
Member: 3-hydroxyacyl-CoA dehydrogenase (EC 1.1.1.35); enoyl-CoA hydratase (EC 4.2.1.17); Delta(3)-Delta(2)-enoyl-CoA isomerase (EC 5.3.3.8). Genes: ENSAPEG00000015995.1 (A0A3P8TCR5)
  a (3S)-3-hydroxyacyl-CoA + NAD(+) = a 3-oxoacyl-CoA + NADH + H(+) [RHEA:22432]
  a 4-saturated-(3S)-3-hydroxyacyl-CoA = a (3E)-enoyl-CoA + H2O [RHEA:20724]
  a (3E)-enoyl-CoA = a 4-saturated (2E)-enoyl-CoA [RHEA:45228]
  a (3Z)-enoyl-CoA = a 4-saturated (2E)-enoyl-CoA [RHEA:45900]
  (3S)-hydroxyhexadecanoyl-CoA + NAD(+) = 3-oxohexadecanoyl-CoA + NADH + H(+) [RHEA:31159]
  (3S)-hydroxyhexanoyl-CoA = (2E)-hexenoyl-CoA + H2O [RHEA:30547]
  (3S)-hydroxydecanoyl-CoA = (2E)-decenoyl-CoA + H2O [RHEA:31191]
  (3S)-hydroxydecanoyl-CoA + NAD(+) = 3-oxodecanoyl-CoA + NADH + H(+) [RHEA:31187]
  (3E)-decenoyl-CoA = (2E)-decenoyl-CoA [RHEA:45752]
  (3E)-hexenoyl-CoA = (2E)-hexenoyl-CoA [RHEA:45736]
  (3S)-hydroxyhexadecanoyl-CoA = (2E)-hexadecenoyl-CoA + H2O [RHEA:31163]
  (3Z)-hexenoyl-CoA = (2E)-hexenoyl-CoA [RHEA:45748]
  (3E,5Z)-tetradecadienoyl-CoA = (2E,5Z)-tetradecadienoyl-CoA [RHEA:47464]
  (3E,5Z)-octadienoyl-CoA = (2E,5Z)-octadienoyl-CoA [RHEA:49932]
  (2E)-hexadecenedioyl-CoA + H2O = (3S)-hydroxyhexadecanedioyl-CoA [RHEA:40259]
  (3S)-hydroxyhexadecanedioyl-CoA + NAD(+) = 3-oxohexadecanedioyl-CoA + NADH + H(+) [RHEA:40267]
  (2S,3S)-3-hydroxy-2-methylbutanoyl-CoA = (2E)-2-methylbut-2-enoyl-CoA + H2O [RHEA:31119]
Member. Genes: ENSAPEG00000006281.1 (A0A3P8S900)
  (3S)-hydroxyhexadecanoyl-CoA + NAD(+) = 3-oxohexadecanoyl-CoA + NADH + H(+) [RHEA:31159]
  (3S)-hydroxydecanoyl-CoA + NAD(+) = 3-oxodecanoyl-CoA + NADH + H(+) [RHEA:31187]
  (3S)-hydroxyhexadecanoyl-CoA = (2E)-hexadecenoyl-CoA + H2O [RHEA:31163]
Member. Genes: ENSAPEG00000017991.1 (A0A3P8THR7)
  (3E,5Z)-octadienoyl-CoA = (2E,4E)-octadienoyl-CoA [RHEA:45244]
  (3E,5Z,8Z,11Z,14Z)-eicosapentaenoyl-CoA = (2E,4E,8Z,11Z,14Z)-eicosapentaenoyl-CoA [RHEA:45224]
Other members. Genes: ENSAPEG00000020065.1 (A0A3P8TUS7)
